# Styrene degradation - Klebsiella oxytoca KONIH1
KEGG pathway kok00643
Organism: Klebsiella oxytoca KONIH1 (Prokaryotes > Bacteria > Enterobacteria > Klebsiella)
Derived from the reference map by orthology, which does not show that the pathway is active here.
Class: Metabolism > Xenobiotics biodegradation and metabolism

Reactions
  4-Maleylacetoacetate <=> 4-Fumarylacetoacetate (R03181, EC 5.2.1.2). Catalysed by maleylacetoacetate isomerase: KONIH1_19975.
  Lactoyl-CoA => (S)-Lactate. Lactoyl-CoA + Acetate <=> (S)-Lactate + Acetyl-CoA (R05508, EC 2.8.3.1). Catalysed by propionate CoA-transferase: KONIH1_24450.
  Acrylonitrile => Acrylamide. Acrylamide <=> Acrylonitrile + H2O (R05379, EC 4.2.1.84). Catalysed by nitrile hydratase subunit alpha: KONIH1_14590; nitrile hydratase subunit beta: KONIH1_14585.
  Acrylamide => Acrylic acid. Acrylic acid + Ammonia <=> Acrylamide + H2O (R05551, EC 3.5.1.4). Catalysed by amidase: KONIH1_14595, KONIH1_07665, KONIH1_03570.
  Phenylacetaldehyde => Phenylacetic acid. Phenylacetaldehyde + NAD+ + H2O <=> Phenylacetic acid + NADH + H+ (R02536, EC 1.2.1.39). Catalysed by phenylacetaldehyde dehydrogenase: KONIH1_13275.
  Phenylacetonitrile => 2-Phenylacetamide. Phenylacetonitrile + H2O <=> 2-Phenylacetamide (R07854, EC 4.2.1.84). Catalysed by nitrile hydratase subunit alpha: KONIH1_14590; nitrile hydratase subunit beta: KONIH1_14585.
  2-Phenylacetamide => Phenylacetic acid. 2-Phenylacetamide + H2O <=> Phenylacetic acid + Ammonia (R02540, EC 3.5.1.4). Catalysed by amidase: KONIH1_14595, KONIH1_07665, KONIH1_03570.
